Organism: Trifolium pratense
Source: MapMan bin assignment (PLAZA 5.0)

Genes assigned to this bin (4):
TPR.G8800 TPR.G33570 TPR.G33308 TPR.G17290

MapMan bin: RNA processing > pre-mRNA splicing > spliceosome-associated non-snRNP factor activities > splicing factor (PTB)
Identifier: 16.2.6.7
Parent bin: RNA processing > pre-mRNA splicing > spliceosome-associated non-snRNP factor activities
